GDP-L-fucose biosynthesis via de novo pathway in Nothoprocta pentlandii

Class: Nucleotide-sugar biosynthesis. Proteins placed by automatic annotation (unreviewed entries).

Sub-pathway: GDP-L-fucose from GDP-alpha-D-mannose
Step 1 of 2: GDP-mannose 4,6-dehydratase (EC 4.2.1.47). Genes: Gmds (NOTPEN_R13916, A0A7K6ZZB8)
  GDP-alpha-D-mannose = GDP-4-dehydro-alpha-D-rhamnose + H2O [RHEA:23820]
Step 2 of 2: GDP-L-fucose synthase (EC 1.1.1.271). Genes: Tsta3 (NOTPEN_R00392, A0A7K6ZL03)
  GDP-beta-L-fucose + NADP(+) = GDP-4-dehydro-alpha-D-rhamnose + NADPH + H(+) [RHEA:18885]
